One subsystem of EMBL GEMs Rhodothermus marinus DSM 4252, a genome-scale metabolic model of Rhodothermus marinus DSM 4252: 91 reactions and 27 genes.
The model file names no subsystems; reactions are grouped by the subsystem or pathway that their identifiers have in BiGG, VMH, KEGG or MetaCyc, so a group may be only a fragment of its pathway.

reaction | equation | compartment | EC | gene rule | PMID
2DHGLCNkt tpp | H+ [periplasm] + 2-Dehydro-D-gluconate [periplasm] → H+ [cytosol] + 2-Dehydro-D-gluconate [cytosol] | several | - | - | -
H+/Isovalerate symport (periplasm) | H+ [periplasm] + 3-Methylbutanoic acid [periplasm] → H+ [cytosol] + 3-Methylbutanoic acid [cytosol] | several | - | WP_012843994.1 | -
Na+/Isovalerate symport (periplasm) | Sodium [periplasm] + 3-Methylbutanoic acid [periplasm] → Sodium [cytosol] + 3-Methylbutanoic acid [cytosol] | several | - | WP_012843994.1 | -
4 hydroxyphenylacetate transport in via proton symport periplasm | H+ [periplasm] + 4-Hydroxyphenylacetate [periplasm] → H+ [cytosol] + 4-Hydroxyphenylacetate [cytosol] | several | - | WP_041806391.1 | -
4-hydroxy-L-threonine transport | H+ [periplasm] + 4-Hydroxy-L-threonine [periplasm] ⇌ 4-Hydroxy-L-threonine [cytosol] + H+ [cytosol] | several | - | - | -
Acetate reversible transport via proton symport (periplasm) | Acetate [periplasm] + H+ [periplasm] ⇌ Acetate [cytosol] + H+ [cytosol] | several | - | WP_012843994.1 | -
Na+/Acetate symport (periplasm) | Acetate [periplasm] + Sodium [periplasm] ⇌ Acetate [cytosol] + Sodium [cytosol] | several | - | WP_012843994.1 | -
Adenine transport via proton symport (reversible) (periplasm) | Adenine [periplasm] + H+ [periplasm] ⇌ Adenine [cytosol] + H+ [cytosol] | several | - | WP_081440090.1 | -
L-aspartate transport in via proton symport (periplasm) | L-Aspartate [periplasm] + H+ [periplasm] → L-Aspartate [cytosol] + H+ [cytosol] | several | - | WP_012843462.1 | -
Butanol transport via proton symport (periplasm) | H+ [periplasm] + Butanol [periplasm] ⇌ H+ [cytosol] + Butanol [cytosol] | several | - | - | -
Butyrate transport via proton symport, reversible (periplasm) | Butyrate (n-C4:0) [periplasm] + H+ [periplasm] ⇌ Butyrate (n-C4:0) [cytosol] + H+ [cytosol] | several | - | WP_012843994.1 | -
Butyrate transport via sodium symport (periplasm) | Butyrate (n-C4:0) [periplasm] + Sodium [periplasm] → Butyrate (n-C4:0) [cytosol] + Sodium [cytosol] | several | - | WP_012843994.1 | -
Chitobiose transport via PEP:Pyr PTS (periplasm) | Phosphoenolpyruvate [cytosol] + N,N'-diacetylchitobiose [periplasm] → Diacetylchitobiose-6-phosphate [cytosol] + Pyruvate [cytosol] | several | - | WP_012843739.1 | -
Pyruvate reversible transport via proton symport (periplasm) | H+ [periplasm] + Pyruvate [periplasm] ⇌ H+ [cytosol] + Pyruvate [cytosol] | several | - | WP_012843994.1 | -
CO2 transporter via diffusion (periplasm) | CO2 [periplasm] ⇌ CO2 [cytosol] | several | - | none (spontaneous) | -
L-cysteine export via facilitated transport | L-Cysteine [cytosol] → L-Cysteine [periplasm] | several | - | WP_012843760.1 | -
D-alanine transport in via proton symport (periplasm) | D-Alanine [periplasm] + H+ [periplasm] → D-Alanine [cytosol] + H+ [cytosol] | several | - | - | -
Ethanol reversible transport via diffusion (periplasm) | Ethanol [periplasm] ⇌ Ethanol [cytosol] | several | - | none (spontaneous) | -
Fatty-acid--CoA ligase (isobutanoate transport via vectoral Co-A coupling) | ATP [cytosol] + CoA [cytosol] + H+ [periplasm] + Isobutyrate [periplasm] → AMP [cytosol] + H+ [cytosol] + Diphosphate [cytosol] + Isobutyryl-CoA [cytosol] | several | - | - | -
Iron (III) transport via ABC system (GTP) (periplasm) | GTP [cytosol] + H2O [cytosol] + Fe3+ [periplasm] → Fe3+ [cytosol] + GDP [cytosol] + H+ [cytosol] + Phosphate [cytosol] | several | - | WP_012842548.1 | -
Sn-glycerol-3-phosphoglycerol transport via ABC system (periplasm) | ATP [cytosol] + H2O [cytosol] + Glycerophosphoglycerol [periplasm] → ADP [cytosol] + Glycerophosphoglycerol [cytosol] + H+ [cytosol] + Phosphate [cytosol] | several | - | - | -
L-galactonate transport via proton symport (periplasm) | L-Galactonate [periplasm] + H+ [periplasm] → L-Galactonate [cytosol] + H+ [cytosol] | several | - | WP_012845045.1 | -
D-galacturonate transport via proton symport, reversible (periplasm) | D-Galacturonate [periplasm] + H+ [periplasm] ⇌ D-Galacturonate [cytosol] + H+ [cytosol] | several | - | WP_012843672.1 | -
D-gluconate transport via proton symport, reversible (periplasm) | D-Gluconate [periplasm] + H+ [periplasm] ⇌ D-Gluconate [cytosol] + H+ [cytosol] | several | - | WP_012843068.1 | -
D-glucuronate transport via proton symport, reversible (periplasm) | D-Glucuronate [periplasm] + H+ [periplasm] ⇌ D-Glucuronate [cytosol] + H+ [cytosol] | several | - | WP_012843672.1 | -
L-glutamate transport via proton symport, reversible (periplasm) | L-Glutamate [periplasm] + H+ [periplasm] ⇌ L-Glutamate [cytosol] + H+ [cytosol] | several | - | WP_012843462.1 | -
Glycerol-3-phosphate : phosphate antiporter (periplasm) | Phosphate [cytosol] + Glycerol 3-phosphate [periplasm] → Glycerol 3-phosphate [cytosol] + Phosphate [periplasm] | several | - | - | -
Glycerol transport via channel (periplasm) | Glycerol [cytosol] ⇌ Glycerol [periplasm] | several | - | none (spontaneous) | -
Guanine transport in via proton symport (periplasm) | Guanine [periplasm] + H+ [periplasm] → Guanine [cytosol] + H+ [cytosol] | several | - | WP_081440090.1 | -
H2O transport via diffusion (periplasm) | H2O [periplasm] ⇌ H2O [cytosol] | several | - | none (spontaneous) | -
Hydrogen transport diffusion (periplasm) | H2 [periplasm] ⇌ H2 [cytosol] | several | - | none (spontaneous) | -
3-hydroxycinnamic acid transport via proton symport, reversible (periplasm) | 3-hydroxycinnamic acid [periplasm] + H+ [periplasm] ⇌ 3-hydroxycinnamic acid [cytosol] + H+ [cytosol] | several | - | WP_012844948.1 | -
Hexanoate transport via proton symport, reversible (periplasm) | H+ [periplasm] + Hexanoate (n-C6:0) [periplasm] ⇌ H+ [cytosol] + Hexanoate (n-C6:0) [cytosol] | several | - | - | -
3-(3-hydroxyphenyl)propionate transport via proton symport, reversible (periplasm) | 3-(3-hydroxy-phenyl)propionate [periplasm] + H+ [periplasm] ⇌ 3-(3-hydroxy-phenyl)propionate [cytosol] + H+ [cytosol] | several | - | WP_012844948.1 | -
Hypoxanthine transport in via proton symport (periplasm) | H+ [periplasm] + Hypoxanthine [periplasm] → H+ [cytosol] + Hypoxanthine [cytosol] | several | - | WP_081440090.1 | -
L-isoleucine reversible transport via proton symport (periplasm) | H+ [periplasm] + L-Isoleucine [periplasm] ⇌ H+ [cytosol] + L-Isoleucine [cytosol] | several | - | - | -
Na+/myo-inositol symporter (periplasm) | Myo-Inositol [periplasm] + Sodium [periplasm] → Myo-Inositol [cytosol] + Sodium [cytosol] | several | - | WP_012843005.1 | -
L-leucine reversible transport via proton symport (periplasm) | H+ [periplasm] + L-Leucine [periplasm] ⇌ H+ [cytosol] + L-Leucine [cytosol] | several | - | - | -
L-lysine transport in via proton symport (periplasm) | H+ [periplasm] + L-Lysine [periplasm] → H+ [cytosol] + L-Lysine [cytosol] | several | - | - | -
Methanol reversible transport via diffusion (periplasm) | Methanol [periplasm] ⇌ Methanol [cytosol] | several | - | none (spontaneous) | -
Manganese (Mn+2) transport in via proton symport (periplasm) | H+ [periplasm] + Mn2+ [periplasm] → H+ [cytosol] + Mn2+ [cytosol] | several | - | WP_012843568.1 | -
Oxalate:Formate antiporter (periplasm) | Formate [cytosol] + Oxalate [periplasm] ⇌ Oxalate [cytosol] + Formate [periplasm] | several | - | - | -
Phosphatidate transport via ABC system (n-C12:0, periplasm) | ATP [cytosol] + H2O [cytosol] + 1,2-didodecanoyl-sn-glycerol 3-phosphate [cytosol] → ADP [cytosol] + H+ [cytosol] + Phosphate [cytosol] + 1,2-didodecanoyl-sn-glycerol 3-phosphate [periplasm] | several | - | WP_012842934.1 or WP_012843631.1 | -
Phosphatidate transport via ABC system (n-C14:0, periplasm) | ATP [cytosol] + H2O [cytosol] + 1,2-ditetradecanoyl-sn-glycerol 3-phosphate [cytosol] → ADP [cytosol] + H+ [cytosol] + Phosphate [cytosol] + 1,2-ditetradecanoyl-sn-glycerol 3-phosphate [periplasm] | several | - | WP_012842934.1 or WP_012843631.1 | -
Phosphatidate transport via ABC system (n-C14:1, periplasm) | ATP [cytosol] + H2O [cytosol] + 1,2-ditetradec-7-enoyl-sn-glycerol 3-phosphate [cytosol] → ADP [cytosol] + H+ [cytosol] + Phosphate [cytosol] + 1,2-ditetradec-7-enoyl-sn-glycerol 3-phosphate [periplasm] | several | - | WP_012842934.1 or WP_012843631.1 | -
Phosphatidate transport via ABC system (n-C16:0, periplasm) | ATP [cytosol] + H2O [cytosol] + 1,2-dihexadecanoyl-sn-glycerol 3-phosphate [cytosol] → ADP [cytosol] + H+ [cytosol] + Phosphate [cytosol] + 1,2-dihexadecanoyl-sn-glycerol 3-phosphate [periplasm] | several | - | WP_012842934.1 or WP_012843631.1 | -
Phosphatidate transport via ABC system (n-C16:1, periplasm) | ATP [cytosol] + H2O [cytosol] + 1,2-dihexadec-9-enoyl-sn-glycerol 3-phosphate [cytosol] → ADP [cytosol] + H+ [cytosol] + Phosphate [cytosol] + 1,2-dihexadec-9-enoyl-sn-glycerol 3-phosphate [periplasm] | several | - | WP_012842934.1 or WP_012843631.1 | -
Phosphatidate transport via ABC system (n-C18:0, periplasm) | ATP [cytosol] + H2O [cytosol] + 1,2-dioctadecanoyl-sn-glycerol 3-phosphate [cytosol] → ADP [cytosol] + H+ [cytosol] + Phosphate [cytosol] + 1,2-dioctadecanoyl-sn-glycerol 3-phosphate [periplasm] | several | - | WP_012842934.1 or WP_012843631.1 | -
Phosphatidate transport via ABC system (n-C18:1, periplasm) | ATP [cytosol] + H2O [cytosol] + 1,2-dioctadec-11-enoyl-sn-glycerol 3-phosphate [cytosol] → ADP [cytosol] + H+ [cytosol] + Phosphate [cytosol] + 1,2-dioctadec-11-enoyl-sn-glycerol 3-phosphate [periplasm] | several | - | WP_012842934.1 or WP_012843631.1 | -
Phosphatidylethanolamine transport via ABC system (n-C12:0, periplasm) | ATP [cytosol] + H2O [cytosol] + Phosphatidylethanolamine (didodecanoyl, n-C12:0) [cytosol] → ADP [cytosol] + H+ [cytosol] + Phosphate [cytosol] + Phosphatidylethanolamine (didodecanoyl, n-C12:0) [periplasm] | several | - | WP_012842934.1 or WP_012843631.1 | -
Phosphatidylethanolamine transport via ABC system (n-C14:0, periplasm) | ATP [cytosol] + H2O [cytosol] + Phosphatidylethanolamine (ditetradecanoyl, n-C14:0) [cytosol] → ADP [cytosol] + H+ [cytosol] + Phosphate [cytosol] + Phosphatidylethanolamine (ditetradecanoyl, n-C14:0) [periplasm] | several | - | WP_012842934.1 or WP_012843631.1 | -
Phosphatidylethanolamine transport via ABC system (n-C14:1, periplasm) | ATP [cytosol] + H2O [cytosol] + Phosphatidylethanolamine (ditetradec-7-enoyl, n-C14:1) [cytosol] → ADP [cytosol] + H+ [cytosol] + Phosphate [cytosol] + Phosphatidylethanolamine (ditetradec-7-enoyl, n-C14:1) [periplasm] | several | - | WP_012842934.1 or WP_012843631.1 | -
Phosphatidylethanolamine transport via ABC system (n-C16:0, periplasm) | ATP [cytosol] + H2O [cytosol] + Phosphatidylethanolamine (dihexadecanoyl, n-C16:0) [cytosol] → ADP [cytosol] + H+ [cytosol] + Phosphate [cytosol] + Phosphatidylethanolamine (dihexadecanoyl, n-C16:0) [periplasm] | several | - | WP_012842934.1 or WP_012843631.1 | -
Phosphatidylethanolamine transport via ABC system (n-C16:1, periplasm) | ATP [cytosol] + H2O [cytosol] + Phosphatidylethanolamine (dihexadec-9enoyl, n-C16:1) [cytosol] → ADP [cytosol] + H+ [cytosol] + Phosphate [cytosol] + Phosphatidylethanolamine (dihexadec-9enoyl, n-C16:1) [periplasm] | several | - | WP_012842934.1 or WP_012843631.1 | -
Phosphatidylethanolamine transport via ABC system (n-C18:0, periplasm) | ATP [cytosol] + H2O [cytosol] + Phosphatidylethanolamine (dioctadecanoyl, n-C18:0) [cytosol] → ADP [cytosol] + H+ [cytosol] + Phosphate [cytosol] + Phosphatidylethanolamine (dioctadecanoyl, n-C18:0) [periplasm] | several | - | WP_012842934.1 or WP_012843631.1 | -
Phosphatidylethanolamine transport via ABC system (n-C18:1, periplasm) | ATP [cytosol] + H2O [cytosol] + Phosphatidylethanolamine (dioctadec-11-enoyl, n-C18:1) [cytosol] → ADP [cytosol] + H+ [cytosol] + Phosphate [cytosol] + Phosphatidylethanolamine (dioctadec-11-enoyl, n-C18:1) [periplasm] | several | - | WP_012842934.1 or WP_012843631.1 | -
Phosphatidylglycerol transport via ABC system (n-C12:0, periplasm) | ATP [cytosol] + H2O [cytosol] + Phosphatidylglycerol (didodecanoyl, n-C12:0) [cytosol] → ADP [cytosol] + H+ [cytosol] + Phosphate [cytosol] + Phosphatidylglycerol (didodecanoyl, n-C12:0) [periplasm] | several | - | WP_012842934.1 or WP_012843631.1 | -
Phosphatidylglycerol transport via ABC system (n-C14:0, periplasm) | ATP [cytosol] + H2O [cytosol] + Phosphatidylglycerol (ditetradecanoyl, n-C14:0) [cytosol] → ADP [cytosol] + H+ [cytosol] + Phosphate [cytosol] + Phosphatidylglycerol (ditetradecanoyl, n-C14:0) [periplasm] | several | - | WP_012842934.1 or WP_012843631.1 | -
Phosphatidylglycerol transport via ABC system (n-C14:1, periplasm) | ATP [cytosol] + H2O [cytosol] + Phosphatidylglycerol (ditetradec-7-enoyl, n-C14:1) [cytosol] → ADP [cytosol] + H+ [cytosol] + Phosphate [cytosol] + Phosphatidylglycerol (ditetradec-7-enoyl, n-C14:1) [periplasm] | several | - | WP_012842934.1 or WP_012843631.1 | -
Phosphatidylglycerol transport via ABC system (n-C16:0, periplasm) | ATP [cytosol] + H2O [cytosol] + Phosphatidylglycerol (dihexadecanoyl, n-C16:0) [cytosol] → ADP [cytosol] + H+ [cytosol] + Phosphate [cytosol] + Phosphatidylglycerol (dihexadecanoyl, n-C16:0) [periplasm] | several | - | WP_012842934.1 or WP_012843631.1 | -
Phosphatidylglycerol transport via ABC system (n-C16:1, periplasm) | ATP [cytosol] + H2O [cytosol] + Phosphatidylglycerol (dihexadec-9-enoyl, n-C16:1) [cytosol] → ADP [cytosol] + H+ [cytosol] + Phosphate [cytosol] + Phosphatidylglycerol (dihexadec-9-enoyl, n-C16:1) [periplasm] | several | - | WP_012842934.1 or WP_012843631.1 | -
Phosphatidylglycerol transport via ABC system (n-C18:0, periplasm) | ATP [cytosol] + H2O [cytosol] + Phosphatidylglycerol (dioctadecanoyl, n-C18:0) [cytosol] → ADP [cytosol] + H+ [cytosol] + Phosphate [cytosol] + Phosphatidylglycerol (dioctadecanoyl, n-C18:0) [periplasm] | several | - | WP_012842934.1 or WP_012843631.1 | -
Phosphatidylglycerol transport via ABC system (n-C18:1, periplasm) | ATP [cytosol] + H2O [cytosol] + Phosphatidylglycerol (dioctadec-11-enoyl, n-C18:1) [cytosol] → ADP [cytosol] + H+ [cytosol] + Phosphate [cytosol] + Phosphatidylglycerol (dioctadec-11-enoyl, n-C18:1) [periplasm] | several | - | WP_012842934.1 or WP_012843631.1 | -
Phosphatidylglycerophosphate transport via ABC system (n-C12:0, periplasm) | ATP [cytosol] + H2O [cytosol] + Phosphatidylglycerophosphate (didodecanoyl, n-C12:0) [cytosol] → ADP [cytosol] + H+ [cytosol] + Phosphate [cytosol] + Phosphatidylglycerophosphate (didodecanoyl, n-C12:0) [periplasm] | several | - | WP_012842934.1 or WP_012843631.1 | -
Phosphatidylglycerophosphate transport via ABC system (n-C14:0, periplasm) | ATP [cytosol] + H2O [cytosol] + Phosphatidylglycerophosphate (ditetradecanoyl, n-C14:0) [cytosol] → ADP [cytosol] + H+ [cytosol] + Phosphate [cytosol] + Phosphatidylglycerophosphate (ditetradecanoyl, n-C14:0) [periplasm] | several | - | WP_012842934.1 or WP_012843631.1 | -
Phosphatidylglycerophosphate transport via ABC system (n-C14:1, periplasm) | ATP [cytosol] + H2O [cytosol] + Phosphatidylglycerophosphate (ditetradec-7-enoyl, n-C14:1) [cytosol] → ADP [cytosol] + H+ [cytosol] + Phosphate [cytosol] + Phosphatidylglycerophosphate (ditetradec-7-enoyl, n-C14:1) [periplasm] | several | - | WP_012842934.1 or WP_012843631.1 | -
Phosphatidylglycerophosphate transport via ABC system (n-C16:0, periplasm) | ATP [cytosol] + H2O [cytosol] + Phosphatidylglycerophosphate (dihexadecanoyl, n-C16:0) [cytosol] → ADP [cytosol] + H+ [cytosol] + Phosphate [cytosol] + Phosphatidylglycerophosphate (dihexadecanoyl, n-C16:0) [periplasm] | several | - | WP_012842934.1 or WP_012843631.1 | -
Phosphatidylglycerophosphate transport via ABC system (n-C16:1, periplasm) | ATP [cytosol] + H2O [cytosol] + Phosphatidylglycerophosphate (dihexadec-9-enoyl, n-C16:1) [cytosol] → ADP [cytosol] + H+ [cytosol] + Phosphate [cytosol] + Phosphatidylglycerophosphate (dihexadec-9-enoyl, n-C16:1) [periplasm] | several | - | WP_012842934.1 or WP_012843631.1 | -
Phosphatidylglycerophosphate transport via ABC system (n-C18:0, periplasm) | ATP [cytosol] + H2O [cytosol] + Phosphatidylglycerophosphate (dioctadecanoyl, n-C18:0) [cytosol] → ADP [cytosol] + H+ [cytosol] + Phosphate [cytosol] + Phosphatidylglycerophosphate (dioctadecanoyl, n-C18:0) [periplasm] | several | - | WP_012842934.1 or WP_012843631.1 | -
Phosphatidylglycerophosphate transport via ABC system (n-C18:1, periplasm) | ATP [cytosol] + H2O [cytosol] + Phosphatidylglycerophosphate (dioctadec-11-enoyl, n-C18:1) [cytosol] → ADP [cytosol] + H+ [cytosol] + Phosphate [cytosol] + Phosphatidylglycerophosphate (dioctadec-11-enoyl, n-C18:1) [periplasm] | several | - | WP_012842934.1 or WP_012843631.1 | -
Protoheme transport via ABC system (periplasm) | ATP [cytosol] + H2O [cytosol] + Protoheme [cytosol] → ADP [cytosol] + H+ [cytosol] + Phosphate [cytosol] + Protoheme [periplasm] | several | 3.6.3.41 | WP_012843220.1 and WP_012843953.1 and WP_012844547.1 | -
Inorganic diphosphatase (one proton translocation) (periplasm) | H2O [cytosol] + Diphosphate [cytosol] → 2 Phosphate [cytosol] + H+ [periplasm] | several | 3.6.1.1 | WP_012844901.1 | -
H+/Propionate symporter (periplasm) | H+ [periplasm] + Propionate (n-C3:0) [periplasm] → H+ [cytosol] + Propionate (n-C3:0) [cytosol] | several | - | WP_012843994.1 | -
Na+/Propionate symporter (periplasm) | Sodium [periplasm] + Propionate (n-C3:0) [periplasm] → Sodium [cytosol] + Propionate (n-C3:0) [cytosol] | several | - | WP_012843994.1 or WP_012844872.1 | -
Na+/Proline-L symporter (periplasm) | Sodium [periplasm] + L-Proline [periplasm] → Sodium [cytosol] + L-Proline [cytosol] | several | - | WP_012844872.1 | -
Pyruvate transport via sodium symport | Sodium [periplasm] + Pyruvate [periplasm] → Sodium [cytosol] + Pyruvate [cytosol] | several | - | WP_012843994.1 | -
Toluene transport via diffusion | Toluene [periplasm] ⇌ Toluene [cytosol] | several | - | - | -
UHBZ1t LPAREN pp RPAREN | H+ [periplasm] + 4-Hydroxybenzoate [periplasm] ⇌ 4-Hydroxybenzoate [cytosol] + H+ [cytosol] | several | - | - | -
L-valine reversible transport via proton symport (periplasm) | H+ [periplasm] + L-Valine [periplasm] ⇌ H+ [cytosol] + L-Valine [cytosol] | several | - | - | -
L-xylulose transport in via proton symport (periplasm) | H+ [periplasm] + L-Xylulose [periplasm] → H+ [cytosol] + L-Xylulose [cytosol] | several | - | - | -
Cadmium (Cd+2) transport out via proton antiport (periplasm) | Cadmium [cytosol] + H+ [periplasm] + Potassium [periplasm] → H+ [cytosol] + Potassium [cytosol] + Cadmium [periplasm] | several | - | WP_012843029.1 and WP_012843030.1 and WP_012843417.1 and WP_041806287.1 | -
Ammonium transport out via K+ antiport (periplasm) | Potassium [cytosol] + Ammonium [periplasm] → Ammonium [cytosol] + Potassium [periplasm] | several | - | WP_049772401.1 | -
Cobalt transport out via proton antiporter (periplasm) | Co2+ [cytosol] + H+ [periplasm] + Potassium [periplasm] → H+ [cytosol] + Potassium [cytosol] + Co2+ [periplasm] | several | - | WP_012843029.1 and WP_012843030.1 and WP_012843417.1 and WP_041806287.1 | -
Iron(II) transport out via antiport (periplasm) | Fe2+ [cytosol] + H+ [periplasm] + Potassium [periplasm] → H+ [cytosol] + Potassium [cytosol] + Fe2+ [periplasm] | several | - | WP_012843029.1 and WP_012843030.1 and WP_012843417.1 and WP_041806287.1 | -
Iron (II) transport via ABC system (GTP) (periplasm) | GTP [cytosol] + H2O [cytosol] + Fe2+ [periplasm] → Fe2+ [cytosol] + GDP [cytosol] + H+ [cytosol] + Phosphate [cytosol] | several | - | WP_012842548.1 | -
Nickel transport out via antiport (periplasm) | Nickel [cytosol] + H+ [periplasm] + Potassium [periplasm] → H+ [cytosol] + Potassium [cytosol] + Nickel [periplasm] | several | - | WP_012843029.1 and WP_012843030.1 and WP_012843417.1 and WP_041806287.1 | -
Zinc transport out via antiport (periplasm) | Zinc [cytosol] + H+ [periplasm] + Potassium [periplasm] → H+ [cytosol] + Potassium [cytosol] + Zinc [periplasm] | several | - | WP_012843029.1 and WP_012843030.1 and WP_012843417.1 and WP_041806287.1 | -
Chromate transport via ABC system (periplasm) | ATP [cytosol] + H2O [cytosol] + Chromate [periplasm] → ADP [cytosol] + H+ [cytosol] + Phosphate [cytosol] + Chromate [cytosol] | several | - | - | -
Chromate transport out via proton antiport (cytoplasm to periplasm) | H+ [periplasm] + Chromate [cytosol] → H+ [cytosol] + Chromate [periplasm] | several | - | WP_012844954.1 | -
D-arabinose transport via proton symport (periplasm) | H+ [periplasm] + D Arabinose [periplasm] → H+ [cytosol] + D Arabinose [cytosol] | several | - | - | -
D-arabinose transport via proton antiport (periplasm) | H+ [periplasm] + D Arabinose [cytosol] → H+ [cytosol] + D Arabinose [periplasm] | several | - | WP_012844024.1 | -

Subsystem: Transport, Inner Membrane